Fatty acid activation in Loktanella atrilutea DSM 29326
Subsystem of EMBL GEMs Loktanella atrilutea DSM 29326, a genome-scale metabolic model of Loktanella atrilutea DSM 29326. It holds 3 reactions and 6 genes.
The model file names no subsystems; reactions are grouped by the subsystem or pathway that their identifiers have in BiGG, VMH, KEGG or MetaCyc, so a group may be only a fragment of its pathway.

1. Fatty acid  CoA ligase  hexadecanoate, EC 6.2.1.3
   ATP + CoA + Hexadecanoate (n-C16:0) -> AMP + Palmitoyl-CoA (n-C16:0CoA) + Diphosphate  (cytosol)
   Genes: WP_072856383.1 or WP_072857370.1 or WP_072857487.1 or WP_072857524.1 or WP_072857937.1 or WP_084114186.1

2. Fatty acid  CoA ligase  hexadecenoate
   ATP + CoA + Hexadecenoate (n-C16:1) -> AMP + Hexadecenoyl-CoA (n-C16:1CoA) + Diphosphate  (cytosol)
   Genes: WP_072856383.1 or WP_072857487.1 or WP_072857524.1 or WP_084114186.1

3. Fatty acid  CoA ligase  octadecenoate
   ATP + CoA + Octadecenoate (n-C18:1) -> AMP + Octadecenoyl-CoA (n-C18:1CoA) + Diphosphate  (cytosol)
   Genes: WP_072856383.1 or WP_072857487.1 or WP_072857524.1 or WP_084114186.1

Genes: WP_072856383.1, WP_072857370.1, WP_072857487.1, WP_072857524.1, WP_072857937.1, WP_084114186.1